Target: Rflnb
Organism: Mus musculus (translated from human by orthology)
Evidence: text mining, prediction, high-throughput screens or automatic expansion of pathway diagrams; not curated as such by hand
Identifier: Q5SVD0
Protein name: Refilin-B

Text-mined or predicted regulation:
Transcription factors without a cited paper, each regulates transcription of Rflnb: Cebpa [PAZAR, DoRothEA confidence D]